Organism: Synechococcus sp. PCC 11901
Source: CyanoCyc_PCC11901 (gene list; steps from MetaCyc) (computationally predicted pathway/genome database)

Reaction steps:
1. a tetrahydrofolate + ATP + formate <=> an N10-formyltetrahydrofolate + ADP + phosphate (EC 6.3.4.3)
2. an N10-formyltetrahydrofolate + L-glutamate + ATP => an N10-formyltetrahydrofolate + ADP + phosphate (EC 6.3.2.17)
3. L-serine + a tetrahydrofolate <=> glycine + a 5,10-methylenetetrahydrofolate + H2O (EC 2.1.2.1)
4. a 5,10-methylenetetrahydrofolate + L-glutamate + ATP => a 5,10-methylenetetrahydrofolate + ADP + phosphate (EC 6.3.2.17)
5. a tetrahydrofolate + L-glutamate + ATP => a tetrahydrofolate + ADP + phosphate (EC 6.3.2.17)

Genes (2): FEK30_RS01715, FEK30_RS06085

The pathway described above is: folate polyglutamylation

Identifier: PWY-2161
Pathway class: Folate Biosynthesis
Expected taxonomic range: Eukaryota; Bacteria; Archaea
References: PMID 2985605, 3536926, 10598551, 2688305, 11501996

Summary (from the reference record of this pathway):
Folates are required in a variety of reactions (known as one-carbon metabolism) in both bacterial and mammalian tissues, where they act as carriers of one-carbon units in various oxidation states. These one-carbon units are utilized in the biosynthesis of various cellular components, including glycine, methionine, formylmethionine, thymidylate, pantothenate and purine nucleotides.

During folate biosynthesis (as described in superpathway of tetrahydrofolate biosynthesis and salvage) the enzyme EC 6.3.2.17, tetrahydrofolate synthase (encoded in Escherichia coli by folC) adds a glutamate residue to 7,8-dihydropteroate, resulting in 7,8-dihydrofolate, also known as H2PteGlu1. This molecule in turn is reduced by dihydrofolate reductase (FolA) to tetrahydrofolate (H4PteGlu1, or THF). THF can then be converted to several other folate molecules [PMID 11501996] (see folate transformations I).

However, most folate molecules are further modified in cells by successive additions of glutamate residues, forming folate polyglutamtes (or folylpoly-γ-glutamates). Most of the glutamates are added by γ-carboxy-linked polyglutamylation via an amide linkage to the γ-carboxylate group of the folate or folate derivative. Since these isopeptide bonds are not the normal amide bonds they are not hydrolyzed by peptidases or proteases that are specific for α-carboxyl-linked peptide bonds.

The addition of glutamyl residues probably occurs after the reduction of newly synthesized dihydrofolate to tetrahydrofolate and its conversion to other tetrahydrofolate derivatives.

Apparently, the glutamylation of folate residues serves several goals: it prevents the efflux of folates out of the cell, it increases the binding of folate cofactors to the enzymes of folate interconversion and biosynthesis, and in mammals, it allows the accumulation of folates in the mitochondria, which is required for glycine synthesis [PMID 10598551]. Folylpolyglutamates are generally better substrates for folate-dependent enzymes than their monoglutamyl counterparts. Km values decrease with increasing oligo-γ-glutamyl chain length [PMID 2688305]. At least in one case, the vitamin B12-independent methionine synthetase, there is an absolute requirement for the polyglutamate cofactor [PMID 2985605].

In addition, many folate enzymes are multifunctional and channel one-carbon units between reactions without achieving equilibrium with the cell medium. Therefore, the conjugated oligo-γ-glutamyl chain can potentially regulate the reaction rates, and allows channeling of the substrate between enzymes in a way which controls biosynthetic pathways [PMID 2688305].

Folylpoly-γ-glutamate synthetase (FPGS), the enzyme that catalyzes the conversion of folates to polyglutamates, has been purified from several organisms, including Escherichia coli [PMID 2985605]. It is a MgATP-dependent enzyme present in all cells. FPGS forms a complex with MgATP, a folate derivative, and glutamate, in an ordered manner whereby the three substrates are added sequentially [PMID 11501996]. In Escherichia coli, FPGS is a bi-functional enzyme, which also catalyzes the addition of glutamate to 7,8-dihydropteroate, generating 7,8,-dihydrofolate (dihydrofolate synthetase, (E.C# 6.3.2.12).

In exponentially growing cells of Escherichia coli folylpoly-γ- glutamates have short glutamate chain lengths: mono- and triglutamate derivatives are most abundant, with tetra-, penta- and hexaglutamate derivatives also present (in order of decreasing abundance). However, in stationary phase, cells contain longer-chain-length folypolyglutamates, with the predominant chain length containing six or seven glutamyl residues. These longer chains are generated by a second enzyme, which adds glutamate moieties in α-linkage to tetrahydropteroyl- triglutamates [PMID 3536926]. However, this enzyme has not been purified, nor has the gene encoding it been identified.

Both folylpolyglutamate synthetases can accept several different folate derivatives as substrates. It seems that the preferred substrate for the addition of a second glutamate residue is 10-formyl-THF (10-formyl-H4PteGlu1), while the preferred substrate for the addition of a third glutamate residue is the glutamated form of 5,10-methylene-THF (5,10-methylene-H4PteGlu2).
